Organism: Rattus norvegicus (translated from human by orthology)
Evidence: text mining, prediction, high-throughput screens or automatic expansion of pathway diagrams; not curated as such by hand

Text-mined or predicted regulation:
- Sp1 (Transcription factor Sp1) induces transcription of [this gene product] [ExTRI; PMID 18811981]
- Tp53 (Cellular tumor antigen p53) induces transcription of [this gene product] [ExTRI, PAZAR, DoRothEA confidence D; PMID 18811981]
- Transcription factors without a cited paper, each regulates transcription of [this gene product]: A0A8I5ZMQ8, Egr1, Foxa1 [PAZAR, DoRothEA confidence D]

Target: A0A8I6ACJ3
Identifier: A0A8I6ACJ3